L-homocysteine biosynthesis in Dentipellis fragilis

Class: Amino-acid biosynthesis. Proteins placed by automatic annotation (unreviewed entries).

Sub-pathway: L-homocysteine from S-adenosyl-L-homocysteine
Step 1 of 1: adenosylhomocysteinase (EC 3.13.2.1). Genes: EVG20_g8797 (A0A4Y9Y596)
  S-adenosyl-L-homocysteine + H2O = L-homocysteine + adenosine [RHEA:21708]
